Organism: Rattus norvegicus (translated from human by orthology)
Modification: phosphorylation
Evidence: text mining, prediction, high-throughput screens or automatic expansion of pathway diagrams; not curated as such by hand; the effect may be indirect

Proteins and sites reported downstream:
1. Mapk1: Thr183 [REACH, Sparser; PMID 24735981]; Tyr185 [RLIMS-P, Sparser; PMID 24735981]

Upstream protein: Mfap3l
Protein name: Microfibrillar-associated protein 3-like